A KEGG organism pathway
Organism: Pseudomonas umsongensis (Prokaryotes > Bacteria > other Gammaproteobacteria > Pseudomonas)
Projected from a reference pathway through KEGG orthologs, so not all of it need apply to this organism.
Only part of this genome's gene assignments is listed here.

## Reactions
1-(1-Alkenyl)-sn-glycero-3-phosphocholine => sn-Glycero-3-phosphocholine. 1-(1-Alkenyl)-sn-glycero-3-phosphocholine + H2O <=> Aldehyde + sn-Glycero-3-phosphocholine (R02745, EC 3.3.2.2). Catalysed by alkenylglycerophosphocholine hydrolase: HGP31_05480.
sn-Glycero-3-phosphoethanolamine => 1-(1-Alkenyl)-sn-glycero-3-phosphoethanolamine. 1-(1-Alkenyl)-sn-glycero-3-phosphoethanolamine + H2O <=> Aldehyde + sn-Glycero-3-phosphoethanolamine (R03415, EC 3.3.2.2). Catalysed by alkenylglycerophosphocholine hydrolase: HGP31_05480.

This pathway is Ether lipid metabolism - Pseudomonas umsongensis.
KEGG pathway pum00565
Class: Metabolism > Lipid metabolism
